Viral life cycle - HIV-1 - Haloplanus rubicundus CBA1112
KEGG pathway haq03250
Organism: Haloplanus rubicundus CBA1112 (Prokaryotes > Archaea > Methanobacteriota > Haloplanus)
Projected from a reference pathway through KEGG orthologs, so not all of it need apply to this organism.
Class: Genetic Information Processing > Information processing in viruses

## Genes
  DU484_16900: peptidylprolyl isomerase [K03767; EC 5.2.1.8]
  DU484_03490: DNA-directed RNA polymerase subunit E'' [K15171]
  DU484_09480: transcription elongation factor Spt5 [K15172]
